Organism: Maylandia zebra. Proteins placed by automatic annotation (unreviewed entries).

Sub-pathway: S-adenosylmethioninamine from S-adenosyl-L-methionine
Step 1 of 1: adenosylmethionine decarboxylase (EC 4.1.1.50). Genes: ENSMZEG00005015619.1 (A0A3P9CEY3)
  S-adenosyl-L-methionine + H(+) = S-adenosyl 3-(methylsulfanyl)propylamine + CO2 [RHEA:15981]

Pathway: S-adenosylmethioninamine biosynthesis (amine and polyamine biosynthesis) in Maylandia zebra.
